# Efferocytosis - Gracilinanus agilis (agile gracile opossum)
KEGG pathway gas04148
Organism: Gracilinanus agilis (agile gracile opossum) (Eukaryotes > Animals > Mammals > Didelphimorphia)
Projected from a reference pathway through KEGG orthologs, so not all of it need apply to this organism.
Class: Cellular Processes > Transport and catabolism

Interactions and regulation (reference wiring, genes placed by orthology):
Key: -> activation, -| inhibition, => induced expression, =| repressed expression, --- binding, -+- dissociation, ..> indirect effect, -/- lost interaction, ... state change.
CASP3 group (CASP3, 123232391 [CASP3], 123251883 [CASP3], 123252074 [CASP3], 123255551 [CASP3]) -> XKR9 group (XKR9, XKR4, XKR7, XKR6)
CASP3 group -| ATP8A2 group (ATP8A2, ATP8A1, ATP11A, ATP11B, ATP11C)
XKR9 group --- BSG
XKR9 group ... Phosphatidylserine
Phosphatidylserine --- MFGE8; GAS6; PROS1; TIMD4/123233809 [HAVCR2]; AGER; STAB1/STAB2
MFGE8 --- ITGAV
ITGAV --- ITGB3/ITGB5
ITGB3/ITGB5 --- PTK2
PTK2 phosphorylates 123255869 [BCAR1]
123255869 [BCAR1] --- CRKL/CRK
CRKL/CRK -> DOCK1 (binding/association)
DOCK1 -> RAC1
RAC1 -> ABCA1
GAS6 --- MERTK; AXL; TYRO3
MERTK -> MAPK3/MAPK1 (indirect effect)
MAPK3/MAPK1 => PTGS2; ATP2A1/ATP2A3/ATP2A2 (indirect effect)
PTGS2 -> Prostaglandin E2 (indirect effect)
Prostaglandin E2 -> PTGER2/PTGER4
PTGER2/PTGER4 -> CREB1 (indirect effect)
CREB1 => TGFB1
ATP2A1/ATP2A3/ATP2A2 -| CAMK2G group (CAMK2G, CAMK2B, CAMK2A, 123252280 [CAMK2]) (indirect effect)
CAMK2G group phosphorylates MAPK13 group (MAPK13, MAPK14, MAPK11, MAPK12)
MAPK13 group phosphorylates MAPKAPK2
MAPKAPK2 ... ALOX5 (phosphorylation)
AXL --- ELMO1
ELMO1 --- DOCK1
TYRO3 --- ELMO1
PROS1 --- MERTK; TYRO3
TIMD4/123233809 [HAVCR2] -> RAC1
AGER --- RAC1
STAB1/STAB2 --- GULP1
GULP1 -> RAC1
ATP8A2 group --- CDC50B/CDC50A/123241587 [TMEM30]
ATP8A2 group ... Phosphatidylserine
ATP --- P2RY2/P2RY6/P2RY12
UTP --- P2RY2/P2RY6/P2RY12
Sphingosine 1-phosphate --- S1PR1
S1PR1 -> NFATC2 group (NFATC2, NFATC1, NFATC3, NFATC4)
NFATC2 group => HIF1A/ARNT
HIF1A/ARNT => EPO
EPO --- EPOR
EPOR -> JAK2
JAK2 phosphorylates MAPK3/MAPK1
MAPK3/MAPK1 -> CEBPB
CEBPB => PPARG
PPARG --- RXRA
PPARG => MERTK; GAS6; MFGE8; CD36
CX3CL1 --- CX3CR1
CX3CR1 => MERTK (indirect effect)
THBS1 --- CD36
CD36 -> MAP2K1/MAP2K2 (indirect effect)
MAP2K1/MAP2K2 phosphorylates MAPK3/MAPK1
ANO3 group (ANO3, ANO4, ANO5, ANO7, ANO9, 123243108 [ANO7]) ... Phosphatidylserine
CALR/123245810 [CALR] --- LRP1; C1QA/C1QB/C1QC
C1QA/C1QB/C1QC --- LRP1; SCARF1
LRP1 --- GULP1
SCARF1 --- GULP1
CD47 --- 123233723 [SIRPA_B1_G]/123237274 [SIRPA_B1_G]
123233723 [SIRPA_B1_G]/123237274 [SIRPA_B1_G] -> PTPN6; PTPN11/123243044 [PTPN11]; 123242919 [SIGLEC10]; PECAM1
123242919 [SIGLEC10] -> PTPN6; PTPN11/123243044 [PTPN11]
PECAM1 -> PTPN6
CD24 --- 123242919 [SIGLEC10]
PECAM1 --- PECAM1
ADAM17 group (ADAM17, ADAM10, ADAM9, 123232128 [ADAM10]) -| MERTK
MEGF10/MEGF11 --- C1QA/C1QB/C1QC; GULP1
RAB5A/RAB5B/RAB5C --- TGFBRAP1 group (TGFBRAP1, VPS8, VPS11, VPS16, VPS18, VPS33A)
S-Adenosyl-L-methionine -> DNMT3B/DNMT3A/123240182 [DNMT3]
DNMT3B/DNMT3A/123240182 [DNMT3] -| DUSP7 group (DUSP7, DUSP5, DUSP2, DUSP16, DUSP4, DUSP8) (indirect effect)
DUSP7 group -| MAPK3/MAPK1
NAD+ -> SIRT1
SIRT1 -> PBX1
PBX1 => IL10
SLC66A1 ... L-Arginine
VPS11 group (VPS11, VPS16, VPS18, VPS33A, VPS39, VPS41) --- RAB7A/RAB7B
NR1H3/NR1H2 => 123247523 [ALOX15]; ABCA1; TGFB1
PLA2G15 -> PPARD/PPARG

Genes:
123235316: cytochrome b-c1 complex subunit Rieske, mitochondrial [K00411; EC 7.1.1.8]
123247523: polyunsaturated fatty acid lipoxygenase ALOX15-like isoform X1 [K00460; EC 1.13.11.33]
ALOX5 (123236481): polyunsaturated fatty acid 5-lipoxygenase isoform X1 [K00461; EC 1.13.11.34]
123239007: caspase-1-like [K01370; EC 3.4.22.36]
123241350: caspase-1-like [K01370; EC 3.4.22.36]
ARG2 (123237721): arginase-2, mitochondrial [K01476; EC 3.5.3.1]
ARG1 (123247911): arginase-1 isoform X1 [K01476; EC 3.5.3.1]
ODC1 (123234948): ornithine decarboxylase [K01581; EC 4.1.1.17]
123241056: antizyme inhibitor 2-like [K01581; EC 4.1.1.17]
123241058: antizyme inhibitor 2-like [K01581; EC 4.1.1.17]
123243246: ornithine decarboxylase-like [K01581; EC 4.1.1.17]
123232391: caspase-3-like [K02187; EC 3.4.22.56]
CASP3 (123251682): caspase-3 [K02187; EC 3.4.22.56]
123251883: caspase-3-like [K02187; EC 3.4.22.56]
123252074: caspase-3-like [K02187; EC 3.4.22.56]
123255551: caspase-3-like [K02187; EC 3.4.22.56]
PANX1 (123238964): pannexin-1 [K03443]
PROS1 (123242525): protein S [K03908]
C1QA (123243133): complement C1q subcomponent subunit A [K03986]
C1QB (123243136): complement C1q subcomponent subunit B [K03987]
C1QC (123243134): complement C1q subcomponent subunit C [K03988]
CX3CR1 (123249646): CX3C chemokine receptor 1 [K04192]
PTGER2 (123235725): prostaglandin E receptor 2 [K04259]
PTGER4 (123231505): prostaglandin E receptor 4 [K04261]
P2RY2 (123238773): P2Y purinoceptor 2 [K04269]
P2RY6 (123240495): P2Y purinoceptor 6 [K04272]
S1PR1 (123243964): sphingosine 1-phosphate receptor 1 [K04288]
P2RY12 (123242785): P2Y purinoceptor 12 [K04298]
MAP2K1 (123238040): dual specificity mitogen-activated protein kinase kinase 1 [K04368; EC 2.7.12.2]
MAP2K2 (123243007): dual specificity mitogen-activated protein kinase kinase 2 [K04369; EC 2.7.12.2]
MAPK3 (123230857): mitogen-activated protein kinase 3 [K04371; EC 2.7.11.24]
MAPK1 (123245714): mitogen-activated protein kinase 1 isoform X1 [K04371; EC 2.7.11.24]
RAC1 (123234292): ras-related C3 botulinum toxin substrate 1 isoform X1 [K04392]
CASP7 (123238175): caspase-7 [K04397; EC 3.4.22.60]
123254583: caspase-7-like [K04397; EC 3.4.22.60]
CRKL (123232459): crk-like protein [K04438]
CRK (123246812): adapter molecule crk [K04438]
MAPK13 (123243860): mitogen-activated protein kinase 13 [K04441; EC 2.7.11.24]
MAPK14 (123245414): mitogen-activated protein kinase 14 isoform X1 [K04441; EC 2.7.11.24]
MAPK11 (123248655): mitogen-activated protein kinase 11 isoform X1 [K04441; EC 2.7.11.24]
MAPK12 (123250672): mitogen-activated protein kinase 12 isoform X1 [K04441; EC 2.7.11.24]
MAPKAPK2 (123247441): MAP kinase-activated protein kinase 2 isoform X1 [K04443; EC 2.7.11.1]
NFATC1 (123239917): nuclear factor of activated T-cells, cytoplasmic 1 [K04446]
JAK2 (123230523): tyrosine-protein kinase JAK2 [K04447; EC 2.7.10.2]
DUSP7 (123230760): dual specificity protein phosphatase 7 [K04459; EC 3.1.3.16, 3.1.3.48]
DUSP5 (123234255): dual specificity protein phosphatase 5 [K04459; EC 3.1.3.16, 3.1.3.48]
DUSP2 (123234807): dual specificity protein phosphatase 2 [K04459; EC 3.1.3.16, 3.1.3.48]
DUSP16 (123249677): dual specificity protein phosphatase 16 [K04459; EC 3.1.3.16, 3.1.3.48]
DUSP4 (123251809): dual specificity protein phosphatase 4 [K04459; EC 3.1.3.16, 3.1.3.48]
DUSP8 (123255977): dual specificity protein phosphatase 8 [K04459; EC 3.1.3.16, 3.1.3.48]
PPARD (123245386): peroxisome proliferator-activated receptor delta [K04504]
CAMK2G (123232945): calcium/calmodulin-dependent protein kinase type II subunit gamma isoform X1 [K04515; EC 2.7.11.17]
CAMK2B (123233534): calcium/calmodulin-dependent protein kinase type II subunit beta [K04515; EC 2.7.11.17]
CAMK2A (123237530): calcium/calmodulin-dependent protein kinase type II subunit alpha isoform X1 [K04515; EC 2.7.11.17]
123252280: calcium/calmodulin-dependent protein kinase type II subunit delta [K04515; EC 2.7.11.17]
LRP1 (123250718): prolow-density lipoprotein receptor-related protein 1 [K04550]
SPHK2 (123239810): sphingosine kinase 2 [K04718; EC 2.7.1.91]
SPHK1 (123245073): sphingosine kinase 1 [K04718; EC 2.7.1.91]
EPOR (123232066): erythropoietin receptor [K05079]
AXL (123240875): tyrosine-protein kinase receptor UFO [K05115; EC 2.7.10.1]
TYRO3 (123235951): tyrosine-protein kinase receptor TYRO3 [K05116; EC 2.7.10.1]
MERTK (123233393): tyrosine-protein kinase Mer [K05117; EC 2.7.10.1]
EPO (123246323): erythropoietin [K05437]
IL10 (123245974): interleukin-10 [K05443]
GAS6 (123242606): growth arrest-specific protein 6 [K05464]
CX3CL1 (123237294): fractalkine [K05508]
ABCA1 (123248973): phospholipid-transporting ATPase ABCA1 [K05641]
PTPN6 (123250526): tyrosine-protein phosphatase non-receptor type 6 [K05697; EC 3.1.3.48]
PTK2 (123241697): focal adhesion kinase 1 isoform X1 [K05725; EC 2.7.10.2]
123255869: breast cancer anti-estrogen resistance 1 [K05726]
ATP2A1 (123230642): sarcoplasmic/endoplasmic reticulum calcium ATPase 1 isoform X1 [K05853; EC 7.2.2.10]
ATP2A3 (123240219): sarcoplasmic/endoplasmic reticulum calcium ATPase 3 [K05853; EC 7.2.2.10]
ATP2A2 (123244823): sarcoplasmic/endoplasmic reticulum calcium ATPase 2 isoform X1 [K05853; EC 7.2.2.10]
CREB1 (123242713): cyclic AMP-responsive element-binding protein 1 isoform X1 [K05870]
ADAM17 (123237029): disintegrin and metalloproteinase domain-containing protein 17 [K06059; EC 3.4.24.86]
PLA2G15 (123233263): phospholipase A2 group XV [K06129; EC 3.1.1.5]
CD36 (123249526): platelet glycoprotein 4 [K06259]
CD47 (123242393): leukocyte surface antigen CD47 isoform X1 [K06266]
CD24 (123245417): signal transducer CD24 [K06469]
PECAM1 (123246233): platelet endothelial cell adhesion molecule [K06471]
ITGAV (123242170): integrin alpha-V isoform X1 [K06487]
ITGB3 (123246193): integrin beta-3 [K06493]
BSG (123244198): basigin isoform X1 [K06535]
123233723: signal-regulatory protein beta-2-like [K06551]
123237274: tyrosine-protein phosphatase non-receptor type substrate 1-like [K06551]
ITGB5 (123242350): integrin beta-5 [K06588]
123232128: disintegrin and metalloproteinase domain-containing protein 10-like [K06704; EC 3.4.24.81]
ADAM10 (123238019): disintegrin and metalloproteinase domain-containing protein 10 [K06704; EC 3.4.24.81]
123242919: sialic acid binding Ig-like lectin 10 [K06749]
ADAM9 (123233425): disintegrin and metalloproteinase domain-containing protein 9 [K06834; EC 3.4.24.-]
123243044: tyrosine-protein phosphatase non-receptor type 11-like [K07293; EC 3.1.3.48]
PTPN11 (123256872): tyrosine-protein phosphatase non-receptor type 11 [K07293; EC 3.1.3.48]
SLC2A1 (123240420): solute carrier family 2, facilitated glucose transporter member 1 [K07299]
RAB14 (123237378): ras-related protein Rab-14 [K07881]
RAB5A (123248760): ras-related protein Rab-5A [K07887]
RAB5B (123248752): ras-related protein Rab-5B [K07888]
RAB5C (123247994): ras-related protein Rab-5C [K07889]
RAB7A (123241538): ras-related protein Rab-7a [K07897; EC 3.6.5.2]
RAB7B (123244327): ras-related protein Rab-7b isoform X1 [K07898]
RAB17 (123247614): Ras-related protein Rab-17 [K07909]
CALR (123242511): calreticulin [K08057]
123245810: calreticulin [K08057]
SLC16A1 (123244076): monocarboxylate transporter 1 [K08179]
HIF1A (123237751): hypoxia-inducible factor 1-alpha [K08268]
GPR132 (123233940): G protein-coupled receptor 132 [K08426]
RXRA (123233618): retinoic acid receptor RXR-alpha [K08524]
PPARG (123239366): peroxisome proliferator-activated receptor gamma [K08530]
NR1H2 (123255741): liver X receptor beta [K08535]
NR1H3 (123251084): liver X receptor alpha [K08536]
CPT1A (123252985): carnitine O-palmitoyltransferase 1, liver isoform isoform X1 [K08765; EC 2.3.1.21]
ARNT (123246755): aryl hydrocarbon receptor nuclear translocator [K09097]
PBX1 (123247668): pre-B-cell leukemia transcription factor 1 [K09355]
CEBPB (123235058): CCAAT/enhancer-binding protein beta isoform X1 [K10048]
CH25H (123255338): cholesterol 25-hydroxylase [K10223; EC 1.14.99.38]
SIRT1 (123234414): NAD-dependent protein deacetylase sirtuin-1 [K11411; EC 2.3.1.286]
PTGS2 (123244793): prostaglandin G/H synthase 2 [K11987; EC 1.14.99.1]
ELMO1 (123247487): engulfment and cell motility protein 1 [K12366]
SGK1 (123247938): serine/threonine-protein kinase Sgk1 isoform X1 [K13302; EC 2.7.11.1]
TGFB1 (123256028): transforming growth factor beta-1 proprotein [K13375]
DOCK1 (123234452): dedicator of cytokinesis protein 1 [K13708]
ATP8A2 (123241277): phospholipid-transporting ATPase IB [K14802; EC 7.6.2.1]
ATP8A1 (123252415): phospholipid-transporting ATPase IA [K14802; EC 7.6.2.1]
PLA2G6 (123248769): 85/88 kDa calcium-independent phospholipase A2 isoform X1 [K16343; EC 3.1.1.4]
THBS1 (123237918): thrombospondin-1 [K16857]
MFGE8 (123238093): lactadherin isoform X1 [K17253]
NFATC2 (123237139): nuclear factor of activated T-cells, cytoplasmic 2 [K17332]
NFATC3 (123236785): nuclear factor of activated T-cells, cytoplasmic 3 isoform X1 [K17333]
NFATC4 (123234111): nuclear factor of activated T-cells, cytoplasmic 4 [K17334]
DNMT3B (123233734): DNA (cytosine-5)-methyltransferase 3B [K17398; EC 2.1.1.37]
DNMT3A (123237095): DNA (cytosine-5)-methyltransferase 3A isoform X1 [K17398; EC 2.1.1.37]
123240182: LOW QUALITY PROTEIN: DNA (cytosine-5)-methyltransferase 3A-like [K17398; EC 2.1.1.37]
STAB2 (123250419): stabilin-2 [K19013]
STAB1 (123247657): stabilin-1 [K19020]
ANO5 (123252549): anoctamin-5 [K19480]
ANO3 (123252553): anoctamin-3 [K19498]
ANO4 (123248898): anoctamin-4 [K19499]
ANO7 (123242021): anoctamin-7 [K19501]
123243108: anoctamin-7-like [K19501]
ANO9 (123252859): anoctamin-9 [K19503]
CPT1B (123248821): carnitine O-palmitoyltransferase 1, muscle isoform isoform X1 [K19523; EC 2.3.1.21]
123255507: carnitine O-palmitoyltransferase 1, brain isoform-like [K19524; EC 2.3.1.21]
123256098: carnitine O-palmitoyltransferase 1, brain isoform-like [K19524; EC 2.3.1.21]
AGER (123243879): advanced glycosylation end product-specific receptor isoform X1 [K19722]
TGFBRAP1 (123242592): vacuolar protein sorting-associated protein 3 [K20177]
VPS8 (123244691): vacuolar protein sorting-associated protein 8 [K20178]
VPS11 (123239106): vacuolar protein sorting-associated protein 11 homolog isoform X1 [K20179]
VPS16 (123251350): vacuolar protein sorting-associated protein 16 homolog [K20180]
VPS18 (123235960): vacuolar protein sorting-associated protein 18 homolog [K20181]
VPS33A (123232343): vacuolar protein sorting-associated protein 33A isoform X1 [K20182]
VPS39 (123237900): vam6/Vps39-like protein isoform X1 [K20183]
VPS41 (123246539): vacuolar protein sorting-associated protein 41 homolog [K20184]
123233809: hepatitis A virus cellular receptor 1 homolog [K20414]
GULP1 (123242166): PTB domain-containing engulfment adapter protein 1 [K23285]
SLC66A1 (123243116): lysosomal amino acid transporter 1 homolog [K23678]
MEGF10 (123235969): multiple epidermal growth factor-like domains protein 10/11 [K24068]
MEGF11 (123236135): multiple epidermal growth factor-like domains protein 10/11 [K24068]
SCARF1 (123246813): scavenger receptor class F member 1 [K24318]
XKR4 (123231709): XK-related protein 4/6/7 [K26811]
XKR7 (123233731): XK-related protein 4/6/7 [K26811]
XKR6 (123236949): XK-related protein 4/6/7 [K26811]
XKR9 (123231671): XK-related protein 9 [K26814]
ATP11A (123241781): phospholipid-transporting ATPase IH [K26934; EC 7.6.2.1]
ATP11B (123242839): phospholipid-transporting ATPase IF [K26934; EC 7.6.2.1]
ATP11C (123253521): phospholipid-transporting ATPase IG [K26934; EC 7.6.2.1]
CDC50B (123235806): cell cycle control protein 50 [K26935]
123241587: cell cycle control protein 50 [K26935]
CDC50A (123247272): cell cycle control protein 50 [K26935]
TIMD4 (123235582): T-cell immunoglobulin and mucin domain-containing protein 4 [K26936]
